# Enzyme classification > EC_2 transferases > EC_2.2 transferase transferring aldehyde or ketonic group

Organism: Schrenkiella parvula
Source: MapMan bin assignment (PLAZA 5.0)

Genes assigned to this bin (1):
- Sp1g10840

Identifier: 50.2.2
Parent bin: Enzyme classification > EC_2 transferases
